Carbohydrate-active enzymes of one genome, by CAZy family (locus or protein name [GenBank protein]).
Glycoside Hydrolases (GH) in 3 proteins

GH24
  baseplate hub subunit and tail lysozyme [XZP18553.1]
  baseplate hub subunit and tail lysozyme (fragment) [XZP18550.1]
  ORF [XZP18502.1]

Together, these records describe Klebsiella phage KP0405 Viruses..